A KEGG organism pathway
Organism: Duganella zoogloeoides (Prokaryotes > Bacteria > Betaproteobacteria > Duganella)
The steps and any description are KEGG's general ones. This genome's genes are matched to them by orthology.

Reaction sequence 1:
1. Uracil <=> 5,6-Dihydrouracil. 5,6-Dihydrouracil + NAD+ <=> Uracil + NADH + H+ (R00977, EC 1.3.1.1). Catalysed by dihydropyrimidine dehydrogenase (NAD+) subunit PreT: SR858_21410; dihydropyrimidine dehydrogenase (NAD+) subunit PreA: preA (SR858_21405).
2. 5,6-Dihydrouracil <=> 3-Ureidopropionate. 5,6-Dihydrouracil + H2O <=> 3-Ureidopropionate (R02269, EC 3.5.2.2). Catalysed by dihydropyrimidinase: hydA (SR858_21395).
3. 3-Ureidopropionate => beta-Alanine. 3-Ureidopropionate + H2O <=> beta-Alanine + CO2 + Ammonia (R00905, EC 3.5.1.6). Catalysed by beta-ureidopropionase / N-carbamoyl-L-amino-acid hydrolase: SR858_21375, SR858_21390.
4. New starting compound: Thymine <=> (R)-5,6-Dihydrothymine. (R)-5,6-Dihydrothymine + NAD+ <=> Thymine + NADH + H+ (R11026, EC 1.3.1.1). Catalysed by dihydropyrimidine dehydrogenase (NAD+) subunit PreT: SR858_21410; dihydropyrimidine dehydrogenase (NAD+) subunit PreA: preA.
5. (R)-5,6-Dihydrothymine <=> (R)-3-Ureidoisobutyrate. (R)-5,6-Dihydrothymine + H2O <=> (R)-3-Ureidoisobutyrate (R03055, EC 3.5.2.2). Catalysed by dihydropyrimidinase: hydA.
6. (R)-3-Ureidoisobutyrate => (R)-3-Amino-2-methylpropanoate. (R)-3-Ureidoisobutyrate + H2O <=> (R)-3-Amino-2-methylpropanoate + CO2 + Ammonia (R04666, EC 3.5.1.6). Catalysed by beta-ureidopropionase / N-carbamoyl-L-amino-acid hydrolase: SR858_21375, SR858_21390.

Reaction sequence 2:
1. UDP => dUDP. dUDP + Thioredoxin disulfide + H2O <=> Thioredoxin + UDP (R02018, EC 1.17.4.1). Catalysed by ribonucleoside-diphosphate reductase alpha chain: SR858_22490; ribonucleoside-diphosphate reductase beta chain: SR858_22485.
2. dUDP <=> dUTP. ATP + dUDP <=> ADP + dUTP (R02331, EC 2.7.4.6). Catalysed by nucleoside-diphosphate kinase: ndk (SR858_18425).
3. dUTP => dUMP. dUTP + H2O <=> dUMP + Diphosphate (R02100, EC 3.6.1.23). Catalysed by dUTP diphosphatase: dut (SR858_04720).
4. dUMP => dTMP. dUMP + 5,10-Methylenetetrahydrofolate <=> Dihydrofolate + dTMP (R02101, EC 2.1.1.45). Catalysed by thymidylate synthase: SR858_10845.
5. dTMP => dTDP. ATP + dTMP <=> ADP + dTDP (R02094, EC 2.7.4.9). Catalysed by dTMP kinase: tmk (SR858_12995).
6. dTDP <=> dTTP. ATP + dTDP <=> ADP + dTTP (R02093, EC 2.7.4.6). Catalysed by nucleoside-diphosphate kinase: ndk.

Reaction sequence 3:
1. UMP <=> UDP. ATP + UMP <=> ADP + UDP (R00158, EC 2.7.4.22). Catalysed by uridylate kinase: pyrH (SR858_14370).
2. UDP <=> UTP. ATP + UDP <=> ADP + UTP (R00156, EC 2.7.4.6). Catalysed by nucleoside-diphosphate kinase: ndk.
3. UTP => CTP. ATP + UTP + Ammonia <=> ADP + Orthophosphate + CTP (R00571, EC 6.3.4.2). Catalysed by CTP synthase: SR858_05440. Alternatively: ATP + UTP + L-Glutamine + H2O <=> ADP + Orthophosphate + CTP + L-Glutamate (R00573, EC 6.3.4.2). Catalysed by CTP synthase: SR858_05440.
4. CTP <=> CDP. ATP + CDP <=> ADP + CTP (R00570, EC 2.7.4.6). Catalysed by nucleoside-diphosphate kinase: ndk.

Reaction sequence 4:
1. ADP => dADP. dADP + Thioredoxin disulfide + H2O <=> Thioredoxin + ADP (R02017, EC 1.17.4.1). Catalysed by ribonucleoside-diphosphate reductase alpha chain: SR858_22490; ribonucleoside-diphosphate reductase beta chain: SR858_22485.
2. dADP => dATP. ATP + dADP <=> ADP + dATP (R01137, EC 2.7.4.6). Catalysed by nucleoside-diphosphate kinase: ndk.
3. New starting compound: GDP => dGDP. dGDP + Thioredoxin disulfide + H2O <=> GDP + Thioredoxin (R02019, EC 1.17.4.1). Catalysed by ribonucleoside-diphosphate reductase alpha chain: SR858_22490; ribonucleoside-diphosphate reductase beta chain: SR858_22485.
4. dGDP => dGTP. ATP + dGDP <=> ADP + dGTP (R01857, EC 2.7.4.6). Catalysed by nucleoside-diphosphate kinase: ndk.
5. New starting compound: CDP => dCDP. dCDP + Thioredoxin disulfide + H2O <=> Thioredoxin + CDP (R02024, EC 1.17.4.1). Catalysed by ribonucleoside-diphosphate reductase alpha chain: SR858_22490; ribonucleoside-diphosphate reductase beta chain: SR858_22485.
6. dCDP <=> dCTP. ATP + dCDP <=> ADP + dCTP (R02326, EC 2.7.4.6). Catalysed by nucleoside-diphosphate kinase: ndk.
7. New starting compound: UDP => dUDP. Reaction R02018 (SR858_22490, SR858_22485), as in step 1 of reaction sequence 2.
8. dUDP <=> dUTP. Reaction R02331 (ndk), as in step 2 of reaction sequence 2.

Reaction sequence 5:
1. L-Glutamine => Carbamoyl phosphate. 2 ATP + L-Glutamine + HCO3- + H2O <=> 2 ADP + Orthophosphate + L-Glutamate + Carbamoyl phosphate (R00575, EC 6.3.5.5). Catalysed by carbamoyl-phosphate synthase large subunit: carB (SR858_07565); carbamoyl-phosphate synthase small subunit: carA (SR858_07560).
2. Carbamoyl phosphate => N-Carbamoyl-L-aspartate. Carbamoyl phosphate + L-Aspartate <=> Orthophosphate + N-Carbamoyl-L-aspartate (R01397, EC 2.1.3.2). Catalysed by aspartate carbamoyltransferase catalytic subunit: SR858_22275.
3. N-Carbamoyl-L-aspartate <=> (S)-Dihydroorotate. (S)-Dihydroorotate + H2O <=> N-Carbamoyl-L-aspartate (R01993, EC 3.5.2.3). Catalysed by dihydroorotase: pyrC (SR858_00180), SR858_22270.
4. (S)-Dihydroorotate <=> Orotate. (S)-Dihydroorotate + Quinone <=> Orotate + Hydroquinone (R01868, EC 1.3.5.2). Catalysed by dihydroorotate dehydrogenase: SR858_04665.
5. Orotate + 5-Phospho-alpha-D-ribose 1-diphosphate <=> Orotidine 5'-phosphate. Orotidine 5'-phosphate + Diphosphate <=> Orotate + 5-Phospho-alpha-D-ribose 1-diphosphate (R01870, EC 2.4.2.10). Catalysed by orotate phosphoribosyltransferase: pyrE (SR858_02105).
6. Orotidine 5'-phosphate => UMP. Orotidine 5'-phosphate <=> UMP + CO2 (R00965, EC 4.1.1.23). Catalysed by orotidine-5'-phosphate decarboxylase: pyrF (SR858_20555).

Further reactions:
3-Oxopropanoate => 3-Hydroxypropanoate. 3-Hydroxypropanoate + NADP+ <=> 3-Oxopropanoate + NADPH + H+ (R09289, EC 1.1.1.-). Catalysed by 3-hydroxy acid dehydrogenase / malonic semialdehyde reductase: SR858_18895.
Uracil => UMP. UMP + Diphosphate <=> Uracil + 5-Phospho-alpha-D-ribose 1-diphosphate (R00966, EC 2.4.2.9). Catalysed by uracil phosphoribosyltransferase: upp (SR858_10930); pyrimidine operon attenuation protein / uracil phosphoribosyltransferase: pyrR (SR858_22280).
UMP => Uridine. UMP + H2O <=> Uridine + Orthophosphate (R00963, EC 3.1.3.5). Catalysed by 5'-nucleotidase: SR858_10580, SR858_21590; 5'/3'-nucleotidase: surE (SR858_18480).
Uridine => UMP. ATP + Uridine <=> ADP + UMP (R00964, EC 2.7.1.48). Catalysed by uridine kinase: udk (SR858_10645).
Uracil <=> Pseudouridine 5'-phosphate. Uracil + D-Ribose 5-phosphate <=> Pseudouridine 5'-phosphate + H2O (R01055, EC 4.2.1.70). Catalysed by pseudouridylate synthase: SR858_21505.
UMP => Uracil. UMP + H2O <=> Uracil + D-Ribose 5-phosphate (R12955, EC 3.2.2.10). Catalysed by pyrimidine/purine-5'-nucleotide nucleosidase: ppnN (SR858_10615).
Uridine => UMP. UTP + Uridine <=> UDP + UMP (R00967). Catalysed by uridine kinase: udk.
Uridine => UMP. GTP + Uridine <=> GDP + UMP (R00968, EC 2.7.1.48). Catalysed by uridine kinase: udk.
Uridine => UMP. ITP + Uridine <=> IDP + UMP (R00970). Catalysed by uridine kinase: udk.
Uridine <=> Uracil. Uridine + Orthophosphate <=> Uracil + alpha-D-Ribose 1-phosphate (R01876, EC 2.4.2.2). Catalysed by purine/pyrimidine-nucleoside phosphorylase: SR858_19225.
Uridine => UMP. dGTP + Uridine <=> dGDP + UMP (R01880). Catalysed by uridine kinase: udk.
Uridine => UMP. dTTP + Uridine <=> dTDP + UMP (R02097). Catalysed by uridine kinase: udk.
Uridine => UMP. dCTP + Uridine <=> dCDP + UMP (R02327). Catalysed by uridine kinase: udk.
Uridine => UMP. dUTP + Uridine <=> dUDP + UMP (R02332). Catalysed by uridine kinase: udk.
dUMP => dUDP. ATP + dUMP <=> ADP + dUDP (R02098, EC 2.7.4.9). Catalysed by dTMP kinase: tmk.
dUMP => Deoxyuridine. dUMP + H2O <=> Deoxyuridine + Orthophosphate (R02102, EC 3.1.3.5, 3.1.3.89). Catalysed by 5'-nucleotidase: SR858_10580, SR858_21590; 5'/3'-nucleotidase: surE; 5'-nucleotidase: SR858_09400.
Deoxyuridine => dUMP. ATP + Deoxyuridine <=> ADP + dUMP (R02099, EC 2.7.1.21). Catalysed by thymidine kinase: SR858_10220.
Deoxyuridine <=> Uracil. Deoxyuridine + Orthophosphate <=> Uracil + 2-Deoxy-D-ribose 1-phosphate (R02484, EC 2.4.2.4). Catalysed by thymidine phosphorylase: deoA (SR858_21475).
dTMP => Thymidine. dTMP + H2O <=> Thymidine + Orthophosphate (R01569, EC 3.1.3.5, 3.1.3.89). Catalysed by 5'-nucleotidase: SR858_10580, SR858_21590; 5'/3'-nucleotidase: surE; 5'-nucleotidase: SR858_09400.
Thymidine => dTMP. ATP + Thymidine <=> ADP + dTMP (R01567, EC 2.7.1.21). Catalysed by thymidine kinase: SR858_10220.
dTMP => Thymine. dTMP + H2O <=> Thymine + 2-Deoxy-D-ribose 1-phosphate (R12956, EC 3.2.2.10). Catalysed by pyrimidine/purine-5'-nucleotide nucleosidase: ppnN.
Thymidine <=> Thymine + 2-Deoxy-D-ribose 1-phosphate. Thymidine + Orthophosphate <=> Thymine + 2-Deoxy-D-ribose 1-phosphate (R01570, EC 2.4.2.2, 2.4.2.4). Catalysed by thymidine phosphorylase: deoA; purine/pyrimidine-nucleoside phosphorylase: SR858_19225.
dTTP => dTMP. dTTP + H2O <=> dTMP + Diphosphate (R11323, EC 3.6.1.-). Catalysed by nucleoside triphosphate pyrophosphatase: SR858_03630.
UTP => UMP. UTP + H2O <=> UMP + Diphosphate (R00662, EC 3.6.1.-). Catalysed by nucleoside triphosphate pyrophosphatase: SR858_03630; UTP pyrophosphatase: SR858_06815.
CTP => CMP. CTP + H2O <=> CMP + Diphosphate (R00515, EC 3.6.1.-). Catalysed by nucleoside triphosphate pyrophosphatase: SR858_03630.
CMP => Cytosine. CMP + H2O <=> Cytosine + D-Ribose 5-phosphate (R00510, EC 3.2.2.10). Catalysed by pyrimidine/purine-5'-nucleotide nucleosidase: ppnN.
Cytosine => Uracil. Cytosine + H2O <=> Uracil + Ammonia (R00974, EC 3.5.4.1). Catalysed by cytosine/creatinine deaminase: SR858_04035.
Cytosine <=> Cytidine. Cytidine + Orthophosphate <=> Cytosine + alpha-D-Ribose 1-phosphate (R02296, EC 2.4.2.2). Catalysed by purine/pyrimidine-nucleoside phosphorylase: SR858_19225.
Cytidine => CMP. ATP + Cytidine <=> ADP + CMP (R00513, EC 2.7.1.48). Catalysed by uridine kinase: udk.
CMP => Cytidine. CMP + H2O <=> Cytidine + Orthophosphate (R00511, EC 3.1.3.5). Catalysed by 5'-nucleotidase: SR858_10580, SR858_21590; 5'/3'-nucleotidase: surE.
Cytidine => CMP. UTP + Cytidine <=> UDP + CMP (R00516). Catalysed by uridine kinase: udk.
CMP <=> CDP. ATP + CMP <=> ADP + CDP (R00512, EC 2.7.4.25). Catalysed by CMP/dCMP kinase: cmk (SR858_20015).
dCTP => dCMP. dCTP + H2O <=> dCMP + Diphosphate (R01668, EC 3.6.1.12). Catalysed by dCTP diphosphatase: SR858_23320.
dCMP => Deoxycytidine. dCMP + H2O <=> Deoxycytidine + Orthophosphate (R01664, EC 3.1.3.5, 3.1.3.89). Catalysed by 5'-nucleotidase: SR858_10580, SR858_21590; 5'/3'-nucleotidase: surE; 5'-nucleotidase: SR858_09400.
dCMP <=> dCDP. ATP + dCMP <=> ADP + dCDP (R01665, EC 2.7.4.25). Catalysed by CMP/dCMP kinase: cmk.
2'-Deoxy-5-hydroxymethylcytidine-5'-diphosphate => 2'-Deoxy-5-hydroxymethylcytidine-5'-triphosphate. 2'-Deoxy-5-hydroxymethylcytidine-5'-diphosphate + ATP <=> 2'-Deoxy-5-hydroxymethylcytidine-5'-triphosphate + ADP (R00139, EC 2.7.4.6). Catalysed by nucleoside-diphosphate kinase: ndk.
Deoxycytidine => Deoxyuridine. Deoxycytidine + H2O <=> Deoxyuridine + Ammonia (R02485, EC 3.5.4.5). Catalysed by cytidine deaminase: SR858_21470.
dCTP => dUTP. dCTP + H2O <=> dUTP + Ammonia (R02325, EC 3.5.4.13). Catalysed by dCTP deaminase: dcd (SR858_10775), SR858_27315.
Cytidine => CMP. GTP + Cytidine <=> GDP + CMP (R00517, EC 2.7.1.48). Catalysed by uridine kinase: udk.
Cytidine => CMP. dATP + Cytidine <=> dADP + CMP (R01548). Catalysed by uridine kinase: udk.
Cytidine => Uridine. Cytidine + H2O <=> Uridine + Ammonia (R01878, EC 3.5.4.5). Catalysed by cytidine deaminase: SR858_21470.
Cytidine => CMP. dGTP + Cytidine <=> dGDP + CMP (R02091). Catalysed by uridine kinase: udk.
Cytidine => CMP. dCTP + Cytidine <=> dCDP + CMP (R02371). Catalysed by uridine kinase: udk.
Cytidine => CMP. dUTP + Cytidine <=> dUDP + CMP (R02372). Catalysed by uridine kinase: udk.
5-Methylcytosine => Thymine. 5-Methylcytosine + H2O <=> Thymine + Ammonia (R01411, EC 3.5.4.1). Catalysed by cytosine/creatinine deaminase: SR858_04035.
2',3'-Cyclic UMP => 3'-UMP. 2',3'-Cyclic UMP + H2O <=> 3'-UMP (R03538, EC 3.1.4.16). Catalysed by 2',3'-cyclic-nucleotide 2'-phosphodiesterase / 3'-nucleotidase: SR858_05415, SR858_10650.
3'-UMP => Uridine. 3'-UMP + H2O <=> Uridine + Orthophosphate (R01877, EC 3.1.3.6). Catalysed by 2',3'-cyclic-nucleotide 2'-phosphodiesterase / 3'-nucleotidase: SR858_05415, SR858_10650; 5'/3'-nucleotidase: surE.
2',3'-Cyclic CMP => 3'-CMP. 2',3'-Cyclic CMP + H2O <=> 3'-CMP (R03929, EC 3.1.4.16). Catalysed by 2',3'-cyclic-nucleotide 2'-phosphodiesterase / 3'-nucleotidase: SR858_05415, SR858_10650.
3'-CMP => Cytidine. 3'-CMP + H2O <=> Cytidine + Orthophosphate (R02370, EC 3.1.3.6). Catalysed by 2',3'-cyclic-nucleotide 2'-phosphodiesterase / 3'-nucleotidase: SR858_05415, SR858_10650; 5'/3'-nucleotidase: surE.

Name of this pathway: Pyrimidine metabolism - Duganella zoogloeoides
KEGG pathway dzo00240
Class: Metabolism > Nucleotide metabolism

Modules complete in this genome:
Pyrimidine degradation, uracil => beta-alanine, thymine => 3-aminoisobutanoate (M00046)
Pyrimidine ribonucleotide biosynthesis, UMP => UDP/UTP,CDP/CTP (M00052)
Deoxyribonucleotide biosynthesis, ADP/GDP/CDP/UDP => dATP/dGTP/dCTP/dUTP (M00053)
Pyrimidine deoxyribonucleotide biosynthesis, UDP => dTTP (M00938)
